Organism: Pseudomonas caspiana. Proteins placed by automatic annotation (unreviewed entries).

Sub-pathway: N-carbamoylputrescine from agmatine
Step 1 of 1: agmatine deiminase (EC 3.5.3.12). Genes: aguA (AUC60_20110, A0A1Y3NWP2)
  agmatine + H2O = N-carbamoylputrescine + NH4(+) [RHEA:18037]

Pathway: putrescine biosynthesis via agmatine pathway (amine and polyamine biosynthesis) in Pseudomonas caspiana.
